Phosphatidylethanolamine biosynthesis in Nitrospira japonica

Class: Phospholipid metabolism. Proteins placed by automatic annotation (unreviewed entries).

Sub-pathway: phosphatidylethanolamine from CDP-diacylglycerol
Step 2 of 2: phosphatidylserine decarboxylase (EC 4.1.1.65). Genes: psd (NSJP_2015, A0A1W1I594)
  a 1,2-diacyl-sn-glycero-3-phospho-L-serine + H(+) = a 1,2-diacyl-sn-glycero-3-phosphoethanolamine + CO2 [RHEA:20828]
